# Protein modification > phosphorylation > STE protein kinase superfamily > protein kinase (MAP4K)

Organism: Medicago truncatula
Source: MapMan bin assignment (PLAZA 5.0)

Genes assigned to this bin (6):
Medtr1g077800, Medtr2g078740, Medtr2g100030, Medtr4g005730, Medtr5g045190, Medtr6g006770

Identifier: 18.4.2.3
Parent bin: Protein modification > phosphorylation > STE protein kinase superfamily
